L-histidine biosynthesis in Trinickia fusca

Class: Amino-acid biosynthesis. Proteins placed by automatic annotation (unreviewed entries).

Sub-pathway: L-histidine from 5-phospho-alpha-D-ribose 1-diphosphate
Step 1 of 9: ATP phosphoribosyltransferase (EC 2.4.2.17). Genes: hisG (D7S89_24085, A0A494X750)
  1-(5-phospho-beta-D-ribosyl)-ATP + diphosphate = 5-phospho-alpha-D-ribose 1-diphosphate + ATP [RHEA:18473]
Step 2 of 9: phosphoribosyl-ATP diphosphatase (EC 3.6.1.31). Genes: hisE (D7S89_24040, A0A494WZP5)
  1-(5-phospho-beta-D-ribosyl)-ATP + H2O = 1-(5-phospho-beta-D-ribosyl)-5'-AMP + diphosphate + H(+) [RHEA:22828]
Step 3 of 9: phosphoribosyl-AMP cyclohydrolase (EC 3.5.4.19); phosphoribosyl-ATP diphosphatase (EC 3.6.1.31). Genes: hisI (D7S89_24045, A0A494X6V3)
  1-(5-phospho-beta-D-ribosyl)-5'-AMP + H2O = 1-(5-phospho-beta-D-ribosyl)-5-[(5-phospho-beta-D-ribosylamino)methylideneamino]imidazole-4-carboxamide [RHEA:20049]
  1-(5-phospho-beta-D-ribosyl)-ATP + H2O = 1-(5-phospho-beta-D-ribosyl)-5'-AMP + diphosphate + H(+) [RHEA:22828]
Step 4 of 9: 1-(5-phosphoribosyl)-5-[(5-phosphoribosylamino)methylideneamino]imidazole-4-carboxamide isomerase (EC 5.3.1.16). Genes: hisA (D7S89_24055, A0A494WZQ0)
  1-(5-phospho-beta-D-ribosyl)-5-[(5-phospho-beta-D-ribosylamino)methylideneamino]imidazole-4-carboxamide = 5-[(5-phospho-1-deoxy-D-ribulos-1-ylimino)methylamino]-1-(5-phospho-beta-D-ribosyl)imidazole-4-carboxamide [RHEA:15469]
Step 5 of 9: imidazole glycerol-phosphate synthase (EC 4.3.2.10). Genes: hisF (D7S89_24050, A0A494WZX3)
  5-[(5-phospho-1-deoxy-D-ribulos-1-ylimino)methylamino]-1-(5-phospho-beta-D-ribosyl)imidazole-4-carboxamide + L-glutamine = D-erythro-1-(imidazol-4-yl)glycerol 3-phosphate + 5-amino-1-(5-phospho-beta-D-ribosyl)imidazole-4-carboxamide + L-glutamate + H(+) [RHEA:24793]
Step 5 of 9: imidazole glycerol-phosphate synthase (EC 4.3.2.10); glutaminase (EC 3.5.1.2). Genes: hisH (D7S89_24060, A0A494X7N1)
  5-[(5-phospho-1-deoxy-D-ribulos-1-ylimino)methylamino]-1-(5-phospho-beta-D-ribosyl)imidazole-4-carboxamide + L-glutamine = D-erythro-1-(imidazol-4-yl)glycerol 3-phosphate + 5-amino-1-(5-phospho-beta-D-ribosyl)imidazole-4-carboxamide + L-glutamate + H(+) [RHEA:24793]
  L-glutamine + H2O = L-glutamate + NH4(+) [RHEA:15889]
Step 6 of 9: imidazoleglycerol-phosphate dehydratase (EC 4.2.1.19). Genes: hisB (D7S89_24070, A0A494X322)
  D-erythro-1-(imidazol-4-yl)glycerol 3-phosphate = 3-(imidazol-4-yl)-2-oxopropyl phosphate + H2O [RHEA:11040]
Step 7 of 9: histidinol-phosphate transaminase (EC 2.6.1.9). Genes: hisC (D7S89_24075, A0A494X113), hisC (D7S89_00545, A0A494XVG3)
  L-histidinol phosphate + 2-oxoglutarate = 3-(imidazol-4-yl)-2-oxopropyl phosphate + L-glutamate [RHEA:23744]
Step 9 of 9: histidinol dehydrogenase (EC 1.1.1.23). Genes: hisD (D7S89_24080, A0A494X8J0)
  L-histidinol + 2 NAD(+) + H2O = L-histidine + 2 NADH + 3 H(+) [RHEA:20641]

Not placed at a step:
Other members. Genes: hisZ (D7S89_02625, A0A494XRI0)
